Organism: Methylocaldum marinum. Proteins placed by automatic annotation (unreviewed entries).

Member: cysteine desulfurase (EC 2.8.1.7). Genes: iscS (sS8_5518, A0A250L0M7)
  (sulfur carrier)-H + L-cysteine = (sulfur carrier)-SH + L-alanine [RHEA:43892]

Pathway: iron-sulfur cluster biosynthesis (cofactor biosynthesis) in Methylocaldum marinum.
